Organism: Helianthus annuus
Source: MapMan bin assignment (PLAZA 5.0)

Genes assigned to this bin (2):
- HanXRQChr12g0374001
- HanXRQChr12g0373991

MapMan bin: Nucleotide metabolism > purines > ribonucleotide (RN) anabolism > glycinamide RN transformylase
Identifier: 6.1.1.3
Parent bin: Nucleotide metabolism > purines > ribonucleotide (RN) anabolism
